Pathway: Biosynthesis of unsaturated fatty acids - Streptomonospora nanhaiensis
KEGG pathway snah01040
Organism: Streptomonospora nanhaiensis (Prokaryotes > Bacteria > Actinomycetota > Streptomonospora)
Projected from a reference pathway through KEGG orthologs, so not all of it need apply to this organism.
Class: Metabolism > Lipid metabolism

[Reactions]
- (6Z,9Z,12Z,15Z,18Z,21Z)-Tetracosahexaenoyl-CoA => (2E,6Z,9Z,12Z,15Z,18Z,21Z)-Tetracosaheptaenoyl-CoA. (6Z,9Z,12Z,15Z,18Z,21Z)-Tetracosahexaenoyl-CoA + Oxygen <=> (2E,6Z,9Z,12Z,15Z,18Z,21Z)-Tetracosaheptaenoyl-CoA + Hydrogen peroxide (R07934, EC 1.3.3.6). Catalysed by acyl-CoA oxidase: OUQ99_02800, OUQ99_08185.
- (6Z,9Z,12Z,15Z,18Z)-Tetracosapentaenoyl-CoA => (2E,6Z,9Z,12Z,15Z,18Z)-Tetracosahexaenoyl-CoA. (6Z,9Z,12Z,15Z,18Z)-Tetracosapentaenoyl-CoA + Oxygen <=> (2E,6Z,9Z,12Z,15Z,18Z)-Tetracosahexaenoyl-CoA + Hydrogen peroxide (R07950, EC 1.3.3.6). Catalysed by acyl-CoA oxidase: OUQ99_02800, OUQ99_08185.
- Palmitoyl-CoA => Hexadecanoic acid. Palmitoyl-CoA + H2O <=> CoA + Hexadecanoic acid (R01274, EC 3.1.2.20). Catalysed by acyl-CoA thioesterase II: tesB (OUQ99_05040).
- Stearoyl-CoA => Oleoyl-CoA. Stearoyl-CoA + 2 Ferrocytochrome b5 + Oxygen + 2 H+ <=> Oleoyl-CoA + 2 Ferricytochrome b5 + 2 H2O (R02222, EC 1.14.19.1). Catalysed by stearoyl-CoA desaturase (Delta-9 desaturase): OUQ99_04240.
- Palmitoyl-CoA => Palmitoleoyl-CoA. Palmitoyl-CoA + 2 Ferrocytochrome b5 + Oxygen + 2 H+ <=> Palmitoleoyl-CoA + 2 Ferricytochrome b5 + 2 H2O (R12173, EC 1.14.19.1). Catalysed by stearoyl-CoA desaturase (Delta-9 desaturase): OUQ99_04240.
